Organism: Zoysia japonica ssp. nagirizaki
Source: MapMan bin assignment (PLAZA 5.0)

Genes assigned to this bin (2):
- Zjn_sc00086.1.g00620.1.sm.mkhc
- Zjn_sc00092.1.g01220.1.sm.mkhc

MapMan bin: Cell cycle organisation > mitosis and meiosis > sister chromatid separation > cohesin establishment > cohesin cofactor (WAPL)
Identifier: 13.3.4.3.1
Parent bin: Cell cycle organisation > mitosis and meiosis > sister chromatid separation > cohesin establishment
